# Nucleotide excision repair - Staphylococcus debuckii
KEGG pathway sdb03420
Organism: Staphylococcus debuckii (Prokaryotes > Bacteria > Bacilli > Staphylococcus)
Derived from the reference map by orthology, which does not show that the pathway is active here.
Class: Genetic Information Processing > Replication and repair

Genes
- mfd (CNQ82_00315): transcription-repair coupling factor [K03723; EC 5.6.2.4]
- uvrA (CNQ82_03725): excinuclease ABC subunit UvrA [K03701]
- uvrB (CNQ82_03720): excinuclease ABC subunit UvrB [K03702]
- uvrC (CNQ82_05555): excinuclease ABC subunit UvrC [K03703]
- pcrA (CNQ82_09365): DNA helicase PcrA [K03657; EC 5.6.2.4]
- polA (CNQ82_08285): DNA polymerase I [K02335; EC 2.7.7.7]
- ligA (CNQ82_09360): NAD-dependent DNA ligase LigA [K01972; EC 6.5.1.2]
